Vesicle trafficking > ER export trafficking > protein cargo receptor activities > membrane protein cargo receptor (CNIH)
Triticum turgidum, MapMan bin assignment (PLAZA 5.0)

Identifier: 22.1.2.2
Parent bin: Vesicle trafficking > ER export trafficking > protein cargo receptor activities

Genes assigned to this bin (4):
TRITD5Bv1G053960, TRITD7Av1G020660, TRITD5Av1G063990, TRITD4Av1G240750
